Gut microbiome atlas model msp_0400: genome-scale metabolic model of unclassified Ruminococcaceae (metagenomic species pangenome msp_0400)
An automatically built model of a metagenomic species pangenome from the Human Gut Microbiome Atlas. It has no gene rules.

The model has 1469 reactions, 1467 metabolites and 0 genes. Metabolites by compartment: cytosol 1327, boundary 139, extracellularC 1.
The model file names no subsystems; reactions are grouped by the subsystem or pathway that their identifiers have in BiGG, VMH, KEGG or MetaCyc, so a group may be only a fragment of its pathway.

Subsystems (reactions, genes):
- Reactions with no subsystem: 393, 0
- Transport: 150, 0
- Exchange and demand reactions: 130, 0
- Purine metabolism: 62, 0
- Pyrimidine metabolism: 46, 0
- Fatty acid biosynthesis: 40, 0
- Cysteine and methionine metabolism: 29, 0
- Porphyrin and chlorophyll metabolism: 22, 0
- Glycolysis / Gluconeogenesis: 20, 0
- Alanine, aspartate and glutamate metabolism: 18, 0
- Arginine and proline metabolism: 18, 0
- Phenylalanine, tyrosine and tryptophan biosynthesis: 18, 0
- Aminoacyl-tRNA biosynthesis: 18, 0
- Starch and sucrose metabolism: 17, 0
- Galactose metabolism: 17, 0
- One carbon pool by folate: 16, 0
- Terpenoid backbone biosynthesis: 16, 0
- Nicotinate and nicotinamide metabolism: 15, 0
- Glycine, serine and threonine metabolism: 15, 0
- Lysine biosynthesis: 15, 0
- Amino sugar and nucleotide sugar metabolism: 14, 0
- Glycerophospholipid metabolism: 14, 0
- Valine, leucine and isoleucine biosynthesis: 12, 0
- Pantothenate and CoA biosynthesis: 11, 0
- Pyruvate metabolism: 11, 0
- Pentose and glucuronate interconversions: 11, 0
- Ubiquinone and other terpenoid-quinone biosynthesis: 11, 0
- Propanoate metabolism: 11, 0
- Peptidoglycan biosynthesis: 11, 0
- Citrate cycle (TCA cycle): 10, 0
- Thiamine metabolism: 10, 0
- Glycerolipid metabolism: 10, 0
- Butanoate metabolism: 10, 0
- Fatty Acid Degradation: 10, 0
- Pentose phosphate pathway: 9, 0
- Histidine metabolism: 9, 0
- Drug metabolism - other enzymes: 9, 0
- Glyoxylate and dicarboxylate metabolism: 8, 0
- Phenylalanine metabolism: 8, 0
- Tryptophan metabolism: 8, 0
- Glutathione metabolism: 7, 0
- Folate biosynthesis: 7, 0
- Fructose and mannose metabolism: 7, 0
- Nitrogen metabolism: 6, 0
- Streptomycin biosynthesis: 6, 0
- Tyrosine metabolism: 6, 0
- Aminobenzoate degradation: 6, 0
- Methane metabolism: 5, 0
- Riboflavin metabolism: 5, 0
- Vitamin B6 metabolism: 5, 0
- Valine, leucine and isoleucine degradation: 5, 0
- Cyanoamino acid metabolism: 5, 0
- Lysine degradation: 4, 0
- Primary bile acid biosynthesis: 4, 0
- Sphingolipid metabolism: 4, 0
- Lipopolysaccharide biosynthesis: 4, 0
- Taurine and hypotaurine metabolism: 3, 0
- D-Glutamine and D-glutamate metabolism: 3, 0
- D-Alanine metabolism: 3, 0
- Sulfur metabolism: 3, 0
- Benzoate degradation: 3, 0
- Steroid biosynthesis: 3, 0
- Selenocompound metabolism: 3, 0
- alpha-Linolenic acid metabolism: 3, 0
- Nitrotoluene degradation: 3, 0
- Carbon fixation in photosynthetic organisms: 2, 0
- Biotin metabolism: 2, 0
- Inositol phosphate metabolism: 2, 0
- enterobacterial common antigen biosynthesis: 2, 0
- Styrene degradation: 2, 0
- Butirosin and neomycin biosynthesis: 2, 0
- Naphthalene degradation: 2, 0
- glycine betaine biosynthesis IV (from glycine): 2, 0
- Ascorbate and aldarate metabolism: 2, 0
- Lipoic acid metabolism: 2, 0
- superpathway of fatty acid biosynthesis II (plant): 2, 0
- Chloroalkane and chloroalkene degradation: 2, 0
- (aminomethyl)phosphonate degradation: 1, 0
- pyruvate fermentation to acetate and lactate I: 1, 0
- superoxide radicals degradation: 1, 0
- Carbon fixation pathways in prokaryotes: 1, 0
- superpathway of chorismate metabolism: 1, 0
- S-methyl-5-thio-alpha-D-ribose 1-phosphate degradation II: 1, 0
- beta-Alanine metabolism: 1, 0
- beta-alanine biosynthesis II: 1, 0
- glycerol degradation V: 1, 0
- Synthesis and degradation of ketone bodies: 1, 0
- superpathway of (Kdo)2-lipid A biosynthesis: 1, 0
- succinoglycan biosynthesis: 1, 0
- sedoheptulose bisphosphate bypass: 1, 0
- L-lysine biosynthesis I: 1, 0
- phenylmercury acetate degradation: 1, 0
- methylglyoxal degradation VI: 1, 0
- superpathway of seleno-compound metabolism: 1, 0
- 4-hydroxyphenylacetate degradation: 1, 0
- D-Arginine and D-ornithine metabolism: 1, 0
- lactose degradation II: 1, 0
- Phenylpropanoid biosynthesis: 1, 0
- Chlorocyclohexane and chlorobenzene degradation: 1, 0
- Dioxin degradation: 1, 0
- Ethylbenzene degradation: 1, 0
- Xylene degradation: 1, 0
- Biosynthesis of ansamycins: 1, 0
- Caprolactam degradation: 1, 0
- colanic acid building blocks biosynthesis: 1, 0
- long-chain fatty acid activation: 1, 0
- hydrogen oxidation II (aerobic, NAD): 1, 0
- N-Glycan biosynthesis: 1, 0
- S-adenosyl-L-methionine cycle I: 1, 0
- Ether lipid metabolism: 1, 0
- Glycosphingolipid biosynthesis - ganglio series: 1, 0
- arsenate detoxification I (glutaredoxin): 1, 0
- Penicillin and cephalosporin biosynthesis: 1, 0
- hydrogen oxidation III (anaerobic, NADP): 1, 0
- UREA CYCLE: 1, 0
- vancomycin resistance I: 1, 0
- Biosynthesis of unsaturated fatty acids: 1, 0
- superpathway of branched chain amino acid biosynthesis: 1, 0
- superpathway of phospholipid biosynthesis I (bacteria): 1, 0
- fructoselysine and psicoselysine degradation: 1, 0
- Insect hormone biosynthesis: 1, 0
- Drug metabolism - cytochrome P450: 1, 0
- Phosphonate and phosphinate metabolism: 1, 0
- sulfide oxidation III (persulfide dioxygenase): 1, 0
- ketogluconate metabolism: 1, 0
- ATP biosynthesis: 1, 0
- L-leucine degradation I: 1, 0

Biomass reaction Biomass_Bacteria: 54.613 H2O + 59.98 ATP + 0.001787 NAD + 4.5e-05 NADH + 0.000335 NADPH + 0.000112 NADP + 0.000168 CoA + 0.01128 NH3 + 0.000223 FAD + 0.000223 Pyridoxal phosphate + 0.000223 S-Adenosyl-L-methionine + 0.000279 Acetyl-CoA + 0.2557 L-Glutamate + 0.000223 Heme + 0.003008 Mn2+ + 0.5953 Glycine + 0.003008 Zn2+ + 0.4991 L-Alanine + 0.2091 GTP + 0.3334 L-Lysine + 0.2342 L-Aspartate + 0.000223 GSH + 0.00376 Sulfate + 0.2874 L-Arginine + 0.1298 CTP + 0.2557 L-Glutamine + 0.2097 L-Serine + 0.000223 TPP + 0.003008 Cu2+ + 0.1493 L-Methionine + 0.1401 UTP + 0.004512 Ca2+ + 0.05523 L-Tryptophan + 0.18 L-Phenylalanine + 0.134 L-Tyrosine + 3.1e-05 Malonyl-CoA + 9.8e-05 Succinyl-CoA + 0.08899 L-Cysteine + 0.000223 Tetrahydrofolate + 0.004512 Cl- + 0.4378 L-Leucine + 0.02481 dATP + 0.03327 Putrescine + 0.0921 L-Histidine + 0.000223 5-10-Methylenetetrahydrofolate + 0.2148 L-Proline + 0.2342 L-Asparagine + 0.003008 Co2+ + 0.4119 L-Valine + 0.2465 L-Threonine + 0.000223 10-Formyltetrahydrofolate + 0.000223 Chorismate + 0.000223 Riboflavin + 0.02561 dGTP + 0.007519 Mg + 0.006744 Spermidine + 0.2823 L-Isoleucine + 0.000223 5-Methyltetrahydrofolate + 0.02561 dCTP + 0.02481 TTP + 0.000223 Siroheme + 5.5e-05 Bactoprenyl diphosphate + 0.006767 Fe2+ + 0.006767 fe3 + 0.001345 two linked disacharide tripeptide murein units (uncrosslinked, middle of chain) + 0.000605 two disacharide linked murein units, tripeptide crosslinked tetrapeptide (A2pm->D-ala) (middle of chain) + 0.005381 two linked disacharide tetrapeptide murein units (uncrosslinked, middle of chain) + 0.005448 two disacharide linked murein units, tetrapeptide corsslinked tetrapeptide (A2pm->D-ala) (middle of chain) + 0.000673 three disacharide linked murein units (tetrapeptide crosslinked tetrapeptide (A2pm->D-ala) & tetrapeptide corsslinked tetrapeptide (A2pm->D-ala)) (middle of chain) => 59.81 ADP + 58.8062 Phosphate + 0.7498 PPi + 59.81 H+ + Biomass